Phenylalanine, tyrosine and tryptophan biosynthesis - Sphingobacterium zhuxiongii
KEGG pathway sphe00400
Organism: Sphingobacterium zhuxiongii (Prokaryotes > Bacteria > Bacteroidota > Sphingobacterium)
Genes are placed on KEGG's reference pathway by orthology. The organism may not use every step.
Class: Metabolism > Amino acid metabolism

Tryptophan biosynthesis, chorismate => tryptophan (module M00023, complete in this genome)
(1) Chorismate => Anthranilate. Chorismate + Ammonia <=> Anthranilate + Pyruvate + H2O (R00985, EC 4.1.3.27). Catalysed by anthranilate synthase component I: GFH32_16015; anthranilate synthase component II: GFH32_16020. Alternatively: Chorismate + L-Glutamine <=> Anthranilate + Pyruvate + L-Glutamate (R00986, EC 4.1.3.27). Catalysed by anthranilate synthase component I: GFH32_16015; anthranilate synthase component II: GFH32_16020.
(2) Anthranilate <=> N-(5-Phospho-D-ribosyl)anthranilate. N-(5-Phospho-D-ribosyl)anthranilate + Diphosphate <=> Anthranilate + 5-Phospho-alpha-D-ribose 1-diphosphate (R01073, EC 2.4.2.18). Catalysed by anthranilate phosphoribosyltransferase: trpD (GFH32_02950).
(3) N-(5-Phospho-D-ribosyl)anthranilate <=> 1-(2-Carboxyphenylamino)-1-deoxy-D-ribulose 5-phosphate (R03509, EC 5.3.1.24). Catalysed by phosphoribosylanthranilate isomerase: GFH32_02945.
(4) 1-(2-Carboxyphenylamino)-1-deoxy-D-ribulose 5-phosphate <=> Indoleglycerol phosphate. 1-(2-Carboxyphenylamino)-1-deoxy-D-ribulose 5-phosphate <=> Indoleglycerol phosphate + CO2 + H2O (R03508, EC 4.1.1.48). Catalysed by indole-3-glycerol phosphate synthase: trpC (GFH32_16025).
(5) Indoleglycerol phosphate <=> L-Tryptophan. L-Serine + Indoleglycerol phosphate <=> L-Tryptophan + D-Glyceraldehyde 3-phosphate + H2O (R02722, EC 4.2.1.20). Catalysed by tryptophan synthase alpha chain: GFH32_02935; tryptophan synthase beta chain: trpB (GFH32_02940).

Shikimate pathway, phosphoenolpyruvate + erythrose-4P => chorismate (module M00022, partly present)
(1) Phosphoenolpyruvate + D-Erythrose 4-phosphate => 2-Dehydro-3-deoxy-D-arabino-heptonate 7-phosphate. Reaction R01826. No gene is listed for this step.
(2) 2-Dehydro-3-deoxy-D-arabino-heptonate 7-phosphate => 3-Dehydroquinate. 2-Dehydro-3-deoxy-D-arabino-heptonate 7-phosphate <=> 3-Dehydroquinate + Orthophosphate (R03083, EC 4.2.3.4). Catalysed by 3-dehydroquinate synthase: aroB (GFH32_07175), GFH32_14665.
(3) 3-Dehydroquinate <=> 3-Dehydroshikimate. 3-Dehydroquinate <=> 3-Dehydroshikimate + H2O (R03084, EC 4.2.1.10). Catalysed by 3-dehydroquinate dehydratase II: aroQ (GFH32_04980).
(4) 3-Dehydroshikimate <=> Shikimate. Reaction R02413. No gene is listed for this step.
(5) Shikimate => Shikimate 3-phosphate. ATP + Shikimate <=> ADP + Shikimate 3-phosphate (R02412, EC 2.7.1.71). Catalysed by shikimate kinase: GFH32_04045.
(6) Shikimate 3-phosphate <=> 5-O-(1-Carboxyvinyl)-3-phosphoshikimate. Phosphoenolpyruvate + Shikimate 3-phosphate <=> Orthophosphate + 5-O-(1-Carboxyvinyl)-3-phosphoshikimate (R03460, EC 2.5.1.19). Catalysed by 3-phosphoshikimate 1-carboxyvinyltransferase: aroA (GFH32_04865).
(7) 5-O-(1-Carboxyvinyl)-3-phosphoshikimate => Chorismate. 5-O-(1-Carboxyvinyl)-3-phosphoshikimate <=> Chorismate + Orthophosphate (R01714, EC 4.2.3.5). Catalysed by chorismate synthase: aroC (GFH32_04860).

Phenylalanine biosynthesis, chorismate => phenylpyruvate => phenylalanine (module M00024, partly present)
(1) Chorismate <=> Prephenate (R01715, EC 5.4.99.5). Catalysed by chorismate mutase: GFH32_04870.
(2) Prephenate => Phenylpyruvate. Prephenate <=> Phenylpyruvate + H2O + CO2 (R01373, EC 4.2.1.51). Catalysed by prephenate dehydratase: GFH32_04875.
(3) Phenylpyruvate <=> L-Phenylalanine. L-Phenylalanine + 2-Oxoglutarate <=> Phenylpyruvate + L-Glutamate (R00694, EC 2.6.1.1, 2.6.1.9). Catalysed by aspartate aminotransferase: GFH32_09880, GFH32_10425; histidinol-phosphate aminotransferase: hisC (GFH32_02125).

Tyrosine biosynthesis, chorismate => HPP => tyrosine (module M00025, partly present)
(1) Chorismate <=> Prephenate. Reaction R01715 (GFH32_04870), as in step 1 of module M00024.
(2) Prephenate <=> 3-(4-Hydroxyphenyl)pyruvate. Prephenate + NAD+ <=> 3-(4-Hydroxyphenyl)pyruvate + CO2 + NADH + H+ (R01728, EC 1.3.1.12). Catalysed by prephenate dehydrogenase: GFH32_06700.
(3) 3-(4-Hydroxyphenyl)pyruvate <=> L-Tyrosine. L-Tyrosine + 2-Oxoglutarate <=> 3-(4-Hydroxyphenyl)pyruvate + L-Glutamate (R00734, EC 2.6.1.1, 2.6.1.9). Catalysed by aspartate aminotransferase: GFH32_09880, GFH32_10425; histidinol-phosphate aminotransferase: hisC.

Further reactions
* L-Arogenate => L-Phenylalanine. L-Arogenate <=> L-Phenylalanine + H2O + CO2 (R00691, EC 4.2.1.51). Catalysed by prephenate dehydratase: GFH32_04875.
* Indoleglycerol phosphate <=> Indole. Indoleglycerol phosphate <=> Indole + D-Glyceraldehyde 3-phosphate (R02340, EC 4.2.1.20). Catalysed by tryptophan synthase alpha chain: GFH32_02935; tryptophan synthase beta chain: trpB.
* Indole => L-Tryptophan. L-Serine + Indole <=> L-Tryptophan + H2O (R00674, EC 4.2.1.20). Catalysed by tryptophan synthase alpha chain: GFH32_02935; tryptophan synthase beta chain: trpB.
* L-Phenylalanine => L-Tyrosine. Tetrahydrobiopterin + L-Phenylalanine + Oxygen <=> Dihydrobiopterin + L-Tyrosine + H2O (R01795, EC 1.14.16.1). Catalysed by phenylalanine-4-hydroxylase: GFH32_11350.

Compounds on the reference map, across all species
Phosphoenolpyruvate; L-Tryptophan; L-Phenylalanine; L-Tyrosine; Anthranilate; 5-Phospho-alpha-D-ribose 1-diphosphate; Phenylpyruvate; 3,4-Dihydroxybenzoate; Chorismate; Prephenate; D-Erythrose 4-phosphate; Quinate; D-Fructose 1,6-bisphosphate; L-Aspartate 4-semialdehyde; Indole; Shikimate; 3-Hydroxybenzoate; L-Arogenate; 3-Dehydroquinate; D-Fructose 1-phosphate; 3-(4-Hydroxyphenyl)pyruvate; 5-O-(1-Carboxyvinyl)-3-phosphoshikimate; 1-(2-Carboxyphenylamino)-1-deoxy-D-ribulose 5-phosphate; 3-Dehydroshikimate; Shikimate 3-phosphate; Indoleglycerol phosphate; N-(5-Phospho-D-ribosyl)anthranilate; 2-Dehydro-3-deoxy-D-arabino-heptonate 7-phosphate; 6-Deoxy-5-ketofructose 1-phosphate; 2-Amino-3,7-dideoxy-D-threo-hept-6-ulosonic acid; L-Homophenylalanine; 2-Oxo-4-phenylbutyric acid; 2-Benzylmalic acid; 3-Benzylmalic acid; (4R,5R)-4,5-Dihydroxycyclohexa-1(6),2-diene-1-carboxylate

Modules complete in this genome
* Tryptophan biosynthesis, chorismate => tryptophan (M00023)

Related pathways
* Glycolysis / Gluconeogenesis; Pentose phosphate pathway; Ubiquinone and other terpenoid-quinone biosynthesis; Tyrosine metabolism; Phenylalanine metabolism; Benzoate degradation; Tryptophan metabolism; Carbon fixation by Calvin cycle; Folate biosynthesis
